LCE5A: predicted functional interactions
Reactome functional interaction network. Organism: Homo sapiens.

LCE5A has a predicted functional interaction (classifier score) with CNFN (0.88), LCE1A (0.92), LCE1B (0.92), LCE1C (0.92), LCE1E (0.92), LCE1F (0.95), LCE2A (0.92), LCE2B (0.96), LCE2C (0.92), LCE2D (0.92), LCE3B (0.92), LCE3C (0.92), LCE4A (0.92).